Organism: Aeromicrobium ginsengisoli. Proteins placed by automatic annotation (unreviewed entries).

Sub-pathway: L-homoserine from L-aspartate
Step 1 of 3: aspartate kinase (EC 2.7.2.4). Genes: ESP70_018060 (A0A5M4FCR7)
  L-aspartate + ATP = 4-phospho-L-aspartate + ADP [RHEA:23776]
Step 2 of 3: aspartate-semialdehyde dehydrogenase (EC 1.2.1.11). Genes: asd (ESP70_018065, A0A5M4FDR9)
  L-aspartate 4-semialdehyde + phosphate + NADP(+) = 4-phospho-L-aspartate + NADPH + H(+) [RHEA:24284]
Step 3 of 3: homoserine dehydrogenase (EC 1.1.1.3). Genes: ESP70_010990 (A0A5M4FF70)
  L-homoserine + NAD(+) = L-aspartate 4-semialdehyde + NADH + H(+) [RHEA:15757]
  L-homoserine + NADP(+) = L-aspartate 4-semialdehyde + NADPH + H(+) [RHEA:15761]

Sub-pathway: L-methionine from L-homocysteine (MetH route)
Step 1 of 1: methionine synthase (EC 2.1.1.13). Genes: metH (ESP70_001440, A0A5M4FHN4)
  (6S)-5-methyl-5,6,7,8-tetrahydrofolate + L-homocysteine = (6S)-5,6,7,8-tetrahydrofolate + L-methionine [RHEA:11172]

Sub-pathway: O-acetyl-L-homoserine from L-homoserine
Step 1 of 1: homoserine O-acetyltransferase (EC 2.3.1.31). Genes: metXA (ESP70_015725, A0A5M4FCZ3)
  L-homoserine + acetyl-CoA = O-acetyl-L-homoserine + CoA [RHEA:13701]

Pathway: L-methionine biosynthesis via de novo pathway (amino-acid biosynthesis) in Aeromicrobium ginsengisoli.
